ONIVA01G05610 targets
Oryza nivara, PlantRegMap

Method: promoter scan with the factor's binding motif, no further support

Genes with the motif in their promoter (296):
EPlONIG00000000129, EPlONIG00000000341, EPlONIG00000000350, EPlONIG00000000460, EPlONIG00000000599, EPlONIG00000000736, EPlONIG00000000885, EPlONIG00000001029, EPlONIG00000001116, EPlONIG00000001172, EPlONIG00000001230, EPlONIG00000001306, EPlONIG00000001527, EPlONIG00000001625, EPlONIG00000001748, EPlONIG00000001774, EPlONIG00000001804, EPlONIG00000001835, EPlONIG00000001901, ONIVA01G00600, ONIVA01G00610, ONIVA01G02790, ONIVA01G06090, ONIVA01G06730, ONIVA01G07740,
ONIVA01G08810, ONIVA01G10070, ONIVA01G10170, ONIVA01G10460, ONIVA01G11580, ONIVA01G13150, ONIVA01G15310, ONIVA01G16240, ONIVA01G16920, ONIVA01G17150, ONIVA01G17260, ONIVA01G19690, ONIVA01G20410, ONIVA01G20810, ONIVA01G22500, ONIVA01G26730, ONIVA01G27040, ONIVA01G27590, ONIVA01G30190, ONIVA01G31600, ONIVA01G31630, ONIVA01G32560, ONIVA01G32820, ONIVA01G33990, ONIVA01G35650,
ONIVA01G36280, ONIVA01G36530, ONIVA01G36590, ONIVA01G39540, ONIVA01G43060, ONIVA01G45390, ONIVA01G45480, ONIVA01G46150, ONIVA01G46300, ONIVA01G46590, ONIVA01G46850, ONIVA01G47190, ONIVA01G48290, ONIVA01G48400, ONIVA01G49890, ONIVA01G50000, ONIVA01G50080, ONIVA01G50350, ONIVA01G51360, ONIVA02G01290, ONIVA02G01670, ONIVA02G02870, ONIVA02G03800, ONIVA02G04500, ONIVA02G04800,
ONIVA02G04810, ONIVA02G06940, ONIVA02G07090, ONIVA02G09270, ONIVA02G09610, ONIVA02G10170, ONIVA02G11770, ONIVA02G13500, ONIVA02G13770, ONIVA02G14790, ONIVA02G15960, ONIVA02G19170, ONIVA02G19860, ONIVA02G20260, ONIVA02G21250, ONIVA02G21710, ONIVA02G22570, ONIVA02G22680, ONIVA02G22890, ONIVA02G24290, ONIVA02G26590, ONIVA02G27000, ONIVA02G28650, ONIVA02G29330, ONIVA02G29950,
ONIVA02G30410, ONIVA02G31480, ONIVA02G31650, ONIVA02G31930, ONIVA02G34830, ONIVA02G38090, ONIVA02G38480, ONIVA02G39950, ONIVA03G01010, ONIVA03G01680, ONIVA03G02030, ONIVA03G02490, ONIVA03G04220, ONIVA03G07760, ONIVA03G08640, ONIVA03G13090, ONIVA03G15640, ONIVA03G16900, ONIVA03G17000, ONIVA03G18800, ONIVA03G19150, ONIVA03G20070, ONIVA03G20770, ONIVA03G22890, ONIVA03G23290,
ONIVA03G26320, ONIVA03G26840, ONIVA03G27510, ONIVA03G28940, ONIVA03G33250, ONIVA03G35270, ONIVA03G35280, ONIVA03G39490, ONIVA03G40610, ONIVA03G43620, ONIVA04G02400, ONIVA04G02440, ONIVA04G03050, ONIVA04G03680, ONIVA04G05840, ONIVA04G07020, ONIVA04G08720, ONIVA04G10120, ONIVA04G13120, ONIVA04G13490, ONIVA04G14780, ONIVA04G15280, ONIVA04G15600, ONIVA04G17640, ONIVA04G18600,
ONIVA04G19270, ONIVA04G21000, ONIVA04G22690, ONIVA04G23760, ONIVA05G00510, ONIVA05G00600, ONIVA05G03170, ONIVA05G05810, ONIVA05G09920, ONIVA05G10500, ONIVA05G12740, ONIVA05G14450, ONIVA05G15310, ONIVA05G15590, ONIVA05G17400, ONIVA05G21660, ONIVA05G23490, ONIVA05G23510, ONIVA05G23860, ONIVA05G25030, ONIVA05G25470, ONIVA05G25750, ONIVA05G29720, ONIVA06G04860, ONIVA06G08350,
ONIVA06G08650, ONIVA06G08990, ONIVA06G09150, ONIVA06G09390, ONIVA06G12100, ONIVA06G12770, ONIVA06G13410, ONIVA06G16120, ONIVA06G20960, ONIVA06G22860, ONIVA06G22870, ONIVA06G23660, ONIVA06G23690, ONIVA06G24120, ONIVA06G25560, ONIVA06G26300, ONIVA06G27910, ONIVA06G28170, ONIVA06G28740, ONIVA06G30420, ONIVA06G30630, ONIVA06G30650, ONIVA07G01560, ONIVA07G03330, ONIVA07G05350,
ONIVA07G06380, ONIVA07G11410, ONIVA07G13920, ONIVA07G15200, ONIVA07G15260, ONIVA07G17250, ONIVA07G17590, ONIVA07G19730, ONIVA07G20000, ONIVA07G21090, ONIVA07G23010, ONIVA07G23820, ONIVA07G23910, ONIVA07G26300, ONIVA08G03060, ONIVA08G03370, ONIVA08G04350, ONIVA08G04460, ONIVA08G05820, ONIVA08G08410, ONIVA08G10840, ONIVA08G12280, ONIVA08G16780, ONIVA08G18140, ONIVA08G19380,
ONIVA08G19590, ONIVA08G20890, ONIVA08G23380, ONIVA08G24820, ONIVA08G24830, ONIVA08G25380, ONIVA08G26770, ONIVA09G01250, ONIVA09G01820, ONIVA09G03780, ONIVA09G04610, ONIVA09G04890, ONIVA09G05870, ONIVA09G06540, ONIVA09G08490, ONIVA09G09570, ONIVA09G11370, ONIVA09G12650, ONIVA09G13470, ONIVA09G14280, ONIVA09G15130, ONIVA09G15140, ONIVA09G18180, ONIVA09G18640, ONIVA09G20290,
ONIVA10G00500, ONIVA10G01420, ONIVA10G02380, ONIVA10G03420, ONIVA10G03950, ONIVA10G04740, ONIVA10G08180, ONIVA10G11600, ONIVA10G13180, ONIVA10G13490, ONIVA10G13500, ONIVA10G16020, ONIVA10G17760, ONIVA10G19850, ONIVA10G21220, ONIVA10G21330, ONIVA10G21680, ONIVA11G07670, ONIVA11G10400, ONIVA11G11640, ONIVA11G15480, ONIVA11G17500, ONIVA11G19090, ONIVA11G19620, ONIVA11G20130,
ONIVA11G21370, ONIVA11G22820, ONIVA12G01890, ONIVA12G02130, ONIVA12G02140, ONIVA12G03830, ONIVA12G04340, ONIVA12G06110, ONIVA12G06270, ONIVA12G06280, ONIVA12G08110, ONIVA12G08460, ONIVA12G08750, ONIVA12G12880, ONIVA12G13940, ONIVA12G14270, ONIVA12G14900, ONIVA12G17060, ONIVA12G17600, ONIVA12G17690, ONIVA12G18790
